One subsystem of EMBL GEMs Nocardioides dokdonensis FR1436, a genome-scale metabolic model of Nocardioides dokdonensis FR1436: 3 reactions and 7 genes.
The model file names no subsystems; reactions are grouped by the subsystem or pathway that their identifiers have in BiGG, VMH, KEGG or MetaCyc, so a group may be only a fragment of its pathway.

- ATP + CoA + Hexadecanoate (n-C16:0) => AMP + Palmitoyl-CoA (n-C16:0CoA) + Diphosphate in the cytosol. Fatty acid  CoA ligase  hexadecanoate (EC 6.2.1.3), encoded by WP_068106757.1 or WP_068106894.1 or WP_068107067.1 or WP_068110507.1 or WP_068112388.1 or WP_068112998.1 or WP_068113209.1.
- ATP + CoA + Hexadecenoate (n-C16:1) => AMP + Hexadecenoyl-CoA (n-C16:1CoA) + Diphosphate in the cytosol. Fatty acid  CoA ligase  hexadecenoate, encoded by WP_068106757.1 or WP_068106894.1 or WP_068107067.1 or WP_068112998.1.
- ATP + CoA + Octadecenoate (n-C18:1) => AMP + Octadecenoyl-CoA (n-C18:1CoA) + Diphosphate in the cytosol. Fatty acid  CoA ligase  octadecenoate, encoded by WP_068106757.1 or WP_068106894.1 or WP_068107067.1 or WP_068112998.1.

Genes: WP_068106757.1, WP_068106894.1, WP_068107067.1, WP_068110507.1, WP_068112388.1, WP_068112998.1, WP_068113209.1

Subsystem: Fatty acid activation